Riboflavin biosynthesis in Turicimonas muris

Class: Cofactor biosynthesis. Proteins placed by automatic annotation (unreviewed entries).

Sub-pathway: 2-hydroxy-3-oxobutyl phosphate from D-ribulose 5-phosphate
Step 1 of 1: 3,4-dihydroxy-2-butanone-4-phosphate synthase (EC 4.1.99.12). Genes: ribB (ADH67_11370, A0A227KG52)
  D-ribulose 5-phosphate = (2S)-2-hydroxy-3-oxobutyl phosphate + formate + H(+) [RHEA:18457]

Sub-pathway: 5-amino-6-(D-ribitylamino)uracil from GTP
Step 2 of 4: diaminohydroxyphosphoribosylaminopyrimidine deaminase (EC 3.5.4.26); 5-amino-6-(5-phosphoribosylamino)uracil reductase (EC 1.1.1.193). Genes: ADH67_08100 (A0A227KIE8)
  2,5-diamino-6-hydroxy-4-(5-phosphoribosylamino)-pyrimidine + H2O + H(+) = 5-amino-6-(5-phospho-D-ribosylamino)uracil + NH4(+) [RHEA:21868]
  5-amino-6-(5-phospho-D-ribitylamino)uracil + NADP(+) = 5-amino-6-(5-phospho-D-ribosylamino)uracil + NADPH + H(+) [RHEA:17845]

Sub-pathway: riboflavin from 2-hydroxy-3-oxobutyl phosphate and 5-amino-6-(D-ribitylamino)uracil
Step 1 of 2: 6,7-dimethyl-8-ribityllumazine synthase (EC 2.5.1.78). Genes: ribH (ADH67_08090, A0A227KKK4)
  (2S)-2-hydroxy-3-oxobutyl phosphate + 5-amino-6-(D-ribitylamino)uracil = 6,7-dimethyl-8-(1-D-ribityl)lumazine + phosphate + 2 H2O + H(+) [RHEA:26152]
